Organism: Planoprotostelium fungivorum. Proteins placed by automatic annotation (unreviewed entries).

Sub-pathway: D-glyceraldehyde 3-phosphate and acetaldehyde from 2-deoxy-alpha-D-ribose 1-phosphate
Step 2 of 2: deoxyribose-phosphate aldolase (EC 4.1.2.4). Genes: PROFUN_00946 (A0A2P6N4B7)
  2-deoxy-D-ribose 5-phosphate = D-glyceraldehyde 3-phosphate + acetaldehyde [RHEA:12821]

Pathway: 2-deoxy-D-ribose 1-phosphate degradation (carbohydrate degradation) in Planoprotostelium fungivorum.
